# Tyrosine metabolism - Streptococcus uberis
KEGG pathway sub00350
Organism: Streptococcus uberis (Prokaryotes > Bacteria > Bacilli > Streptococcus)
Projected from a reference pathway through KEGG orthologs, so not all of it need apply to this organism.
Class: Metabolism > Amino acid metabolism

Reactions
  L-Tyrosine <=> 3-(4-Hydroxyphenyl)pyruvate. L-Tyrosine + 2-Oxoglutarate <=> 3-(4-Hydroxyphenyl)pyruvate + L-Glutamate (R00734, EC 2.6.1.9). Catalysed by histidinol-phosphate aminotransferase: hisC (SUB0639).
  Succinate semialdehyde => Succinate. Succinate semialdehyde + NAD+ + H2O <=> Succinate + NADH + H+ (R00713, EC 1.2.1.16). Catalysed by succinate-semialdehyde dehydrogenase / glutarate-semialdehyde dehydrogenase: SUB1058.
  Succinate semialdehyde => Succinate. Succinate semialdehyde + NADP+ + H2O <=> Succinate + NADPH + H+ (R00714, EC 1.2.1.16, 1.2.1.79). Catalysed by succinate-semialdehyde dehydrogenase / glutarate-semialdehyde dehydrogenase: SUB1058.
  3,4-Dihydroxyphenylethyleneglycol <=> 3,4-Dihydroxymandelaldehyde. 3,4-Dihydroxyphenylethyleneglycol + NAD+ <=> 3,4-Dihydroxymandelaldehyde + NADH + H+ (R04880, EC 1.1.1.1). Catalysed by acetaldehyde dehydrogenase / alcohol dehydrogenase: adhE (SUB0063).
